L-tryptophan biosynthesis in Actinomadura decatromicini

Class: Amino-acid biosynthesis. Proteins placed by automatic annotation (unreviewed entries).

Sub-pathway: L-tryptophan from chorismate
Step 1 of 5: anthranilate synthase (EC 4.1.3.27). Genes: FXF68_38550 (A0A5D3F621)
  chorismate + L-glutamine = anthranilate + pyruvate + L-glutamate + H(+) [RHEA:21732]
Step 2 of 5: anthranilate phosphoribosyltransferase (EC 2.4.2.18). Genes: trpD (FXF68_20050, A0A5D3FIW4)
  N-(5-phospho-beta-D-ribosyl)anthranilate + diphosphate = 5-phospho-alpha-D-ribose 1-diphosphate + anthranilate [RHEA:11768]
Step 4 of 5: indole-3-glycerol-phosphate synthase (EC 4.1.1.48). Genes: trpC (FXF68_19060, A0A5D3FIK9)
  1-(2-carboxyphenylamino)-1-deoxy-D-ribulose 5-phosphate + H(+) = (1S,2R)-1-C-(indol-3-yl)glycerol 3-phosphate + CO2 + H2O [RHEA:23476]
Step 5 of 5: tryptophan synthase (EC 4.2.1.20). Genes: trpB (FXF68_28685, A0A5D3FDW7), trpB (FXF68_19055, A0A5D3FHT5), trpA (FXF68_19050, A0A5D3FJB6)
  (1S,2R)-1-C-(indol-3-yl)glycerol 3-phosphate + L-serine = D-glyceraldehyde 3-phosphate + L-tryptophan + H2O [RHEA:10532]
